A KEGG organism pathway
Organism: Kwoniella shandongensis (Eukaryotes > Fungi > Basidiomycetes > Tremellomycetes)
The steps and any description are KEGG's general ones. This genome's genes are matched to them by orthology.
Only part of this genome's gene assignments is listed here.

Genes
  CI109_102940 (43585429): 1-phosphatidylinositol-3-phosphate 5-kinase [K00921; EC 2.7.1.150]
  CI109_107123 (43587706): lysosomal acid lipase/cholesteryl ester hydrolase [K01052; EC 3.1.1.13]
  CI109_101977 (43590653): palmitoyl-protein thioesterase [K01074; EC 3.1.2.22]
  CI109_107416 (43589952): beta-mannosidase [K01192; EC 3.2.1.25]
  CI109_105207 (43587349): V-type H+-transporting ATPase subunit H [K02144]
  CI109_104794 (43592170): V-type H+-transporting ATPase subunit A [K02145; EC 7.1.2.2]
  CI109_107293 (43587877): V-type H+-transporting ATPase subunit d [K02146]
  CI109_100896 (43586664): V-type H+-transporting ATPase subunit C [K02148]
  CI109_103348 (43589726): V-type H+-transporting ATPase subunit D [K02149]
  CI109_101055 (43586824): V-type H+-transporting ATPase subunit E [K02150]
  CI109_105591 (43587608): V-type H+-transporting ATPase subunit F [K02151]
  CI109_105756 (43588394): V-type H+-transporting ATPase subunit G [K02152]
  CI109_101505 (43587202): V-type H+-transporting ATPase subunit e [K02153]
  CI109_102781 (43590195): V-type H+-transporting ATPase subunit a [K02154]
  CI109_106766 (43586279): V-type H+-transporting ATPase 16kDa proteolipid subunit [K02155]
  CI109_101629 (43586547): V-type H+-transporting ATPase 16kDa proteolipid subunit [K02155]
  CI109_106205 (43589107): V-type H+-transporting ATPase 21kDa proteolipid subunit [K03661]
  CI109_106259 (43589160): clathrin heavy chain [K04646]
  CI109_105497 (43587518): serine/threonine-protein kinase mTOR [K07203; EC 2.7.11.1]
  CI109_102822 (43585314): regulatory associated protein of mTOR [K07204]
  CI109_107014 (43592620): Ras-related protein Rab-7A [K07897; EC 3.6.5.2]
  CI109_103455 (43589939): ADP-ribosylation factor-like protein 8 [K07955]
  CI109_102111 (43592726): target of rapamycin complex subunit LST8 [K08266]
  CI109_101775 (43586404): vesicle-associated membrane protein 7 [K08515]
  CI109_100990 (43586758): cation-dependent mannose-6-phosphate receptor [K10089]
  CI109_103696 (43585908): AP-2 complex subunit alpha [K11824]
  CI109_100511 (43592642): AP-2 complex subunit beta-1 [K11825]
  CI109_105795 (43588432): AP-2 complex subunit sigma-1 [K11827]
  CI109_102045 (43592667): sphingomyelin phosphodiesterase [K12350; EC 3.1.4.12]
  CI109_101845 (43592313): AP-1 complex subunit gamma-1 [K12391]
  CI109_107336 (43590033): AP-1 complex subunit beta-1 [K12392]
  CI109_103603 (43586006): AP-1 complex subunit mu [K12393]
  CI109_103440 (43589817): AP-1 complex subunit sigma 1/2 [K12394]
  CI109_104556 (43590846): AP-3 complex subunit delta [K12396]
  CI109_100918 (43586685): AP-3 complex subunit beta [K12397]
  CI109_105806 (43588443): AP-3 complex subunit sigma [K12399]
  CI109_102747 (43590227): solute carrier family 36 (proton-coupled amino acid transporter) [K14209]
  CI109_105053 (43589645): Ras-related GTP-binding protein A/B [K16185]
  CI109_102635 (43590512): Ras-related GTP-binding protein C/D [K16186]
  CI109_106528 (43588009): vacuolar protein sorting-associated protein 26A/B [K18466]
  CI109_101741 (43586437): vacuolar protein sorting-associated protein 29 [K18467]
  CI109_102242 (43588902): vacuolar protein sorting-associated protein 35 [K18468]
  CI109_102304 (43592425): vacuolar protein sorting-associated protein 13A/C [K19525]
  CI109_103178 (43585670): vacuolar protein sorting-associated protein 11 [K20179]
  CI109_100134 (43592129): vacuolar protein sorting-associated protein 16 [K20180]
  CI109_101021 (43586790): vacuolar protein sorting-associated protein 18 [K20181]
  CI109_104640 (43590103): vacuolar protein sorting-associated protein 33A [K20182]
  CI109_100850 (43591393): Vam6/Vps39-like protein vacuolar protein sorting-associated protein 39 [K20183]
  CI109_104155 (43588231): vacuolar protein sorting-associated protein 41 [K20184]
  CI109_103984 (43589430): oxysterol-binding protein 1 [K20456]
  CI109_104625 (43590088): phosphatidylinositol 3,5-bisphosphate 5-phosphatase [K22913; EC 3.1.3.-]
  CI109_106852 (43586193): rabconnectin-3a [K24155]

This pathway is Lysosome - Kwoniella shandongensis.
KEGG pathway ksn04142
Class: Cellular Processes > Transport and catabolism
